KBase model GCF_001750785.1: Transport
Organism: Streptomyces rubrolavendulae
55 reactions and 61 genes.
The model file names no subsystems; reactions are grouped by the subsystem or pathway that their identifiers have in BiGG, VMH, KEGG or MetaCyc, so a group may be only a fragment of its pathway.

- H2O [cytosol] + ATP [cytosol] + L-methionine R-oxide [extracellular space] => ADP [cytosol] + Phosphate [cytosol] + H+ [cytosol] + L-methionine R-oxide [cytosol]. L-methionine R-oxide transport via ABC system, encoded by A4G23_RS03930 and A4G23_RS03925.
- H2O [cytosol] + ATP [cytosol] + Pb [cytosol] => ADP [cytosol] + Phosphate [cytosol] + H+ [cytosol] + Pb [extracellular space]. Lead (Pb+2) ABC transporter, encoded by A4G23_RS10995 and A4G23_RS23715 and A4G23_RS11180 and A4G23_RS01450 and A4G23_RS25035 and A4G23_RS11770.
- H+ [extracellular space] + ARSENOBETAINE [extracellular space] <=> H+ [cytosol] + ARSENOBETAINE [cytosol]. arsenobetaine transport in via proton symport, encoded by A4G23_RS24245.
- H2O [cytosol] + ATP [cytosol] + L-alanylglycine [extracellular space] => ADP [cytosol] + Phosphate [cytosol] + H+ [cytosol] + L-alanylglycine [cytosol]. oligopeptide-transporting ATPase (EC 3.6.3.23, 3.A.1.5.-), encoded by (A4G23_RS18455 and A4G23_RS18430 and A4G23_RS20000) or A4G23_RS18410 or (A4G23_RS19995 and A4G23_RS18425 and A4G23_RS18450) or A4G23_RS19980 or (A4G23_RS04350 and A4G23_RS18435).
- H2O [cytosol] + ATP [cytosol] + ala-L-Thr-L [extracellular space] => ADP [cytosol] + Phosphate [cytosol] + H+ [cytosol] + ala-L-Thr-L [cytosol]. Dipeptide transport via ABC system (ala-thr) (EC 3.A.1.5.-), encoded by (A4G23_RS18455 and A4G23_RS18430 and A4G23_RS20000) or A4G23_RS18410 or (A4G23_RS19995 and A4G23_RS18425 and A4G23_RS18450) or A4G23_RS19980 or (A4G23_RS04350 and A4G23_RS18435).
- PPi [cytosol] + H+ [cytosol] => PPi [extracellular space] + H+ [extracellular space]. phosphate ABC transporter permease protein, encoded by A4G23_RS12545 and A4G23_RS05280.
- H2O [cytosol] + ATP [cytosol] + ala-L-glu-L [extracellular space] => ADP [cytosol] + Phosphate [cytosol] + H+ [cytosol] + ala-L-glu-L [cytosol]. Dipeptide transport via ABC system (ala-glu) (EC 3.A.1.5.-), encoded by (A4G23_RS18455 and A4G23_RS18430 and A4G23_RS20000) or A4G23_RS18410 or (A4G23_RS19995 and A4G23_RS18425 and A4G23_RS18450) or A4G23_RS19980 or (A4G23_RS04350 and A4G23_RS18435).
- Phosphoenolpyruvate [cytosol] + Salicin [extracellular space] <=> Pyruvate [cytosol] + Salicin-6P [cytosol]. salicin transport via PEP:Pyr PTS, encoded by A4G23_RS03120.
- H2O [cytosol] + ATP [cytosol] + Cys-Gly [extracellular space] => ADP [cytosol] + Phosphate [cytosol] + H+ [cytosol] + Cys-Gly [cytosol]. oligopeptide-transporting ATPase (EC 3.6.3.23, 3.A.1.5.-), encoded by (A4G23_RS18455 and A4G23_RS18430 and A4G23_RS20000) or A4G23_RS18410 or (A4G23_RS19995 and A4G23_RS18425 and A4G23_RS18450) or A4G23_RS19980 or (A4G23_RS04350 and A4G23_RS18435).
- NH3 [extracellular space] <=> NH3 [cytosol]. Ammonia transport via diffusion, encoded by A4G23_RS20470.
- H2O [cytosol] + ATP [cytosol] + Gly-Met [extracellular space] => ADP [cytosol] + Phosphate [cytosol] + H+ [cytosol] + Gly-Met [cytosol]. oligopeptide-transporting ATPase (EC 3.6.3.23, 3.A.1.5.-), encoded by (A4G23_RS18455 and A4G23_RS18430 and A4G23_RS20000) or A4G23_RS18410 or (A4G23_RS19995 and A4G23_RS18425 and A4G23_RS18450) or A4G23_RS19980 or (A4G23_RS04350 and A4G23_RS18435).
- H+ [extracellular space] + GABA [extracellular space] <=> H+ [cytosol] + GABA [cytosol]. Proline-specific permease, encoded by A4G23_RS08365.
- 0.5 O2 [cytosol] + 2.5 H+ [cytosol] + Ubiquinol-8 [cytosol] => H2O [cytosol] + 2.5 H+ [extracellular space] + Ubiquinone-8 [cytosol]. cytochrome oxidase bo3 (ubiquinol-8: 2.5 protons), encoded by (A4G23_RS13710 and A4G23_RS13715 and A4G23_RS21155 and A4G23_RS21160) or (A4G23_RS17380 and A4G23_RS25835) or (A4G23_RS06540 and A4G23_RS06535) or (A4G23_RS08845 and A4G23_RS13720).
- H2O [cytosol] + ATP [cytosol] + ala-L-asp-L [extracellular space] => ADP [cytosol] + Phosphate [cytosol] + H+ [cytosol] + ala-L-asp-L [cytosol]. oligopeptide-transporting ATPase (EC 3.6.3.23, 3.A.1.5.-), encoded by (A4G23_RS18455 and A4G23_RS18430 and A4G23_RS20000) or A4G23_RS18410 or (A4G23_RS19995 and A4G23_RS18425 and A4G23_RS18450) or A4G23_RS19980 or (A4G23_RS04350 and A4G23_RS18435).
- H2O [cytosol] + ATP [cytosol] + Gly-Phe [extracellular space] => ADP [cytosol] + Phosphate [cytosol] + H+ [cytosol] + Gly-Phe [cytosol]. Gly-Phe ABC transporters (EC 3.A.1.5.-), encoded by (A4G23_RS18455 and A4G23_RS18430 and A4G23_RS20000) or A4G23_RS18410 or (A4G23_RS19995 and A4G23_RS18425 and A4G23_RS18450) or A4G23_RS19980 or (A4G23_RS04350 and A4G23_RS18435).
- H2O [cytosol] + ATP [cytosol] + Ferrichrome [extracellular space] => ADP [cytosol] + Phosphate [cytosol] + H+ [cytosol] + Ferrichrome [cytosol]. ferrichrome transport via ABC system, encoded by A4G23_RS25575 and A4G23_RS25580 and A4G23_RS23520 and A4G23_RS25585.
- H2O [cytosol] + ATP [cytosol] + Butyro-betaine [extracellular space] => ADP [cytosol] + Phosphate [cytosol] + H+ [cytosol] + Butyro-betaine [cytosol]. Butyro-betaine ABC transport, encoded by A4G23_RS17270 and A4G23_RS17275.
- H2O [cytosol] + ATP [cytosol] + Gly-Cys [extracellular space] => ADP [cytosol] + Phosphate [cytosol] + H+ [cytosol] + Gly-Cys [cytosol]. Gly-Cys ABC transporters (EC 3.A.1.5.-), encoded by (A4G23_RS18455 and A4G23_RS18430 and A4G23_RS20000) or A4G23_RS18410 or (A4G23_RS19995 and A4G23_RS18425 and A4G23_RS18450) or A4G23_RS19980 or (A4G23_RS04350 and A4G23_RS18435).
- H2O [cytosol] + ATP [cytosol] + Gly-Gln [extracellular space] => ADP [cytosol] + Phosphate [cytosol] + H+ [cytosol] + Gly-Gln [cytosol]. oligopeptide-transporting ATPase (EC 3.6.3.23, 3.A.1.5.-), encoded by (A4G23_RS18455 and A4G23_RS18430 and A4G23_RS20000) or A4G23_RS18410 or (A4G23_RS19995 and A4G23_RS18425 and A4G23_RS18450) or A4G23_RS19980 or (A4G23_RS04350 and A4G23_RS18435).
- H+ [extracellular space] + Allantoin [extracellular space] <=> H+ [cytosol] + Allantoin [cytosol]. allantoin transport in via proton symport, encoded by A4G23_RS23795.
- H+ [extracellular space] + Cytosine [extracellular space] <=> H+ [cytosol] + Cytosine [cytosol]. cytosine transport in via proton symport, encoded by A4G23_RS23795.
- Glycine [extracellular space] + Na+ [extracellular space] <=> Glycine [cytosol] + Na+ [cytosol]. glycine reversible transport via sodium symport, encoded by A4G23_RS09470.
- H+ [extracellular space] + Thiamin [extracellular space] <=> H+ [cytosol] + Thiamin [cytosol]. Thiamine transporter, encoded by A4G23_RS23795.
- Phosphate [cytosol] + H+ [cytosol] => Phosphate [extracellular space] + H+ [extracellular space]. Inorganic phosphate transporter (EC 2.A.20.-.-), encoded by A4G23_RS12545 and A4G23_RS05280.
- Zn2+ [cytosol] + H+ [extracellular space] + K+ [extracellular space] <=> Zn2+ [extracellular space] + H+ [cytosol] + K+ [cytosol]. ZN2t4, encoded by A4G23_RS24850.
- H2O [cytosol] + ATP [cytosol] + Gly-Tyr [extracellular space] => ADP [cytosol] + Phosphate [cytosol] + H+ [cytosol] + Gly-Tyr [cytosol]. Gly-Try ABC transporters (EC 3.A.1.5.-), encoded by (A4G23_RS18455 and A4G23_RS18430 and A4G23_RS20000) or A4G23_RS18410 or (A4G23_RS19995 and A4G23_RS18425 and A4G23_RS18450) or A4G23_RS19980 or (A4G23_RS04350 and A4G23_RS18435).
- H+ [cytosol] + Na+ [extracellular space] <=> H+ [extracellular space] + Na+ [cytosol]. Proton sodium antiport, encoded by A4G23_RS14875 or (A4G23_RS27080 and A4G23_RS23990 and A4G23_RS06175) or (A4G23_RS27080 and A4G23_RS23990 and A4G23_RS06175).
- H+ [extracellular space] + BET [extracellular space] <=> H+ [cytosol] + BET [cytosol]. Glycine betaine transport via proton symport, reversible (EC 2.A.1.6.-), encoded by A4G23_RS24245.
- Co2+ [cytosol] <=> Co2+ [extracellular space]. cobalt transport in/out via permease (no H+), encoded by A4G23_RS04415 and A4G23_RS18610.
- H2O [cytosol] + ATP [cytosol] + ARSENOBETAINE [extracellular space] => ADP [cytosol] + Phosphate [cytosol] + H+ [cytosol] + ARSENOBETAINE [cytosol]. arsenobetaine transport in via ABC system, encoded by A4G23_RS17270 and A4G23_RS17275.
- H2O [cytosol] + ATP [cytosol] + L-Methionine S-oxide [extracellular space] => ADP [cytosol] + Phosphate [cytosol] + H+ [cytosol] + L-Methionine S-oxide [cytosol]. L-methionine S-oxide transport via ABC system, encoded by A4G23_RS03930 and A4G23_RS03925.
- H2O [cytosol] + ATP [cytosol] + Ala-Leu [extracellular space] => ADP [cytosol] + Phosphate [cytosol] + H+ [cytosol] + Ala-Leu [cytosol]. oligopeptide-transporting ATPase (EC 3.6.3.23, 3.A.1.5.-), encoded by (A4G23_RS18455 and A4G23_RS18430 and A4G23_RS20000) or A4G23_RS18410 or (A4G23_RS19995 and A4G23_RS18425 and A4G23_RS18450) or A4G23_RS19980 or (A4G23_RS04350 and A4G23_RS18435).
- H+ [extracellular space] + K+ [extracellular space] + Cd2+ [cytosol] <=> H+ [cytosol] + K+ [cytosol] + Cd2+ [extracellular space]. cadminum transport out via antiport, encoded by A4G23_RS24850.
- H2O [cytosol] + ATP [cytosol] + gly-asp-L [extracellular space] => ADP [cytosol] + Phosphate [cytosol] + H+ [cytosol] + gly-asp-L [cytosol]. oligopeptide-transporting ATPase (EC 3.6.3.23), encoded by (A4G23_RS18455 and A4G23_RS18430 and A4G23_RS20000) or A4G23_RS18410 or (A4G23_RS19995 and A4G23_RS18425 and A4G23_RS18450) or A4G23_RS19980 or (A4G23_RS04350 and A4G23_RS18435).
- H+ [extracellular space] + Nitrate [extracellular space] <=> H+ [cytosol] + Nitrate [cytosol]. nitrate transport in via proton symport, encoded by A4G23_RS09690.
- H+ [extracellular space] + HYXN [extracellular space] <=> H+ [cytosol] + HYXN [cytosol]. Hypoxanthine ion-coupled transport, encoded by A4G23_RS11910.
- H2O [cytosol] + ATP [cytosol] + gly-pro-L [extracellular space] => ADP [cytosol] + Phosphate [cytosol] + H+ [cytosol] + gly-pro-L [cytosol]. Dipeptide transport via ABC system (gly-pro-L) (EC 3.A.1.5.-), encoded by (A4G23_RS18455 and A4G23_RS18430 and A4G23_RS20000) or A4G23_RS18410 or (A4G23_RS19995 and A4G23_RS18425 and A4G23_RS18450) or A4G23_RS19980 or (A4G23_RS04350 and A4G23_RS18435).
- Sulfate [extracellular space] + H+ [extracellular space] <=> Sulfate [cytosol] + H+ [cytosol]. sulfate transport in via proton symport (EC 2.A.53.-.-), encoded by A4G23_RS24120 and A4G23_RS22045.
- 0.5 O2 [cytosol] + 6 H+ [cytosol] + 2 Cytochrome c2+ [cytosol] <=> H2O [cytosol] + 4 H+ [extracellular space] + 2 Cytochrome c3+ [cytosol]. cytochrome-c oxidase (H+/e- = 2) (EC 1.9.3.1), encoded by A4G23_RS06550 and A4G23_RS04785 and A4G23_RS06570 and A4G23_RS06575 and A4G23_RS22435 and A4G23_RS25925.
- H2O [cytosol] + ATP [cytosol] + Gly-Leu [extracellular space] => ADP [cytosol] + Phosphate [cytosol] + H+ [cytosol] + Gly-Leu [cytosol]. Gly-Leu ABC transporters (EC 3.A.1.5.-), encoded by (A4G23_RS18455 and A4G23_RS18430 and A4G23_RS20000) or A4G23_RS18410 or (A4G23_RS19995 and A4G23_RS18425 and A4G23_RS18450) or A4G23_RS19980 or (A4G23_RS04350 and A4G23_RS18435).
- H2O [cytosol] + ATP [cytosol] + BIOT [extracellular space] => ADP [cytosol] + Phosphate [cytosol] + H+ [cytosol] + BIOT [cytosol]. Biotin ABC transporter, encoded by A4G23_RS08370.
- O2 [extracellular space] <=> O2 [cytosol]. O2 transport via diffusion, no gene assigned.
- H2O [cytosol] + ATP [cytosol] + gly-glu-L [extracellular space] => ADP [cytosol] + Phosphate [cytosol] + H+ [cytosol] + gly-glu-L [cytosol]. Dipeptide transport via ABC system (gly-glu), encoded by (A4G23_RS18455 and A4G23_RS18430 and A4G23_RS20000) or A4G23_RS18410 or (A4G23_RS19995 and A4G23_RS18425 and A4G23_RS18450) or A4G23_RS19980 or (A4G23_RS04350 and A4G23_RS18435).
- H2O [cytosol] + ATP [cytosol] + Ala-Gln [extracellular space] => ADP [cytosol] + Phosphate [cytosol] + H+ [cytosol] + Ala-Gln [cytosol]. oligopeptide-transporting ATPase (EC 3.6.3.23, 3.A.1.5.-), encoded by (A4G23_RS18455 and A4G23_RS18430 and A4G23_RS20000) or A4G23_RS18410 or (A4G23_RS19995 and A4G23_RS18425 and A4G23_RS18450) or A4G23_RS19980 or (A4G23_RS04350 and A4G23_RS18435).
- H+ [extracellular space] + Uracil [extracellular space] <=> H+ [cytosol] + Uracil [cytosol]. Uracil permease (EC 2.A.40.-.-), encoded by A4G23_RS23795 or A4G23_RS03410.
- H2O [cytosol] + ATP [cytosol] + met-L-ala-L [extracellular space] => ADP [cytosol] + Phosphate [cytosol] + H+ [cytosol] + met-L-ala-L [cytosol]. Dipeptide transport via ABC system (met-ala) (EC 3.A.1.5.-), encoded by (A4G23_RS18455 and A4G23_RS18430 and A4G23_RS20000) or A4G23_RS18410 or (A4G23_RS19995 and A4G23_RS18425 and A4G23_RS18450) or A4G23_RS19980 or (A4G23_RS04350 and A4G23_RS18435).
- H2O [cytosol] + ATP [cytosol] + gly-asn-L [extracellular space] => ADP [cytosol] + Phosphate [cytosol] + H+ [cytosol] + gly-asn-L [cytosol]. Dipeptide transport via ABC system (gly-asn) (EC 3.A.1.5.-), encoded by (A4G23_RS18455 and A4G23_RS18430 and A4G23_RS20000) or A4G23_RS18410 or (A4G23_RS19995 and A4G23_RS18425 and A4G23_RS18450) or A4G23_RS19980 or (A4G23_RS04350 and A4G23_RS18435).
- H2O [cytosol] + ATP [cytosol] + Ala-His [extracellular space] => ADP [cytosol] + Phosphate [cytosol] + H+ [cytosol] + Ala-His [cytosol]. oligopeptide-transporting ATPase (EC 3.6.3.23, 3.A.1.5.-), encoded by (A4G23_RS18455 and A4G23_RS18430 and A4G23_RS20000) or A4G23_RS18410 or (A4G23_RS19995 and A4G23_RS18425 and A4G23_RS18450) or A4G23_RS19980 or (A4G23_RS04350 and A4G23_RS18435).
- CO2 [extracellular space] <=> CO2 [cytosol]. CO2 transporter via diffusion, no gene assigned.
- 4-Hydroxy-benzylalcohol [cytosol] => 4-Hydroxy-benzylalcohol [extracellular space]. transport of 4-hydroxybenzyl alcohol [extraorganism-cytosol](passive), no gene assigned.
- Cl- [extracellular space] => Cl- [cytosol]. chlorideion transport out via diffusion, no gene assigned.
- H2O [cytosol] + ATP [cytosol] + Cu2+ [extracellular space] => ADP [cytosol] + Phosphate [cytosol] + Cu2+ [cytosol] + H+ [cytosol]. Copper transport via ABC system, encoded by A4G23_RS10995 and A4G23_RS23715 and A4G23_RS11180 and A4G23_RS01450 and A4G23_RS25035 and A4G23_RS11770.
- H2O [cytosol] + ATP [cytosol] + Cu2+ [cytosol] => ADP [cytosol] + Phosphate [cytosol] + Cu2+ [extracellular space] + H+ [cytosol]. Copper-transporting ATPase (EC 3.6.3.-, 3.6.3.4, 3.A.3.-.-), encoded by A4G23_RS10995 and A4G23_RS11180 and A4G23_RS23715 and A4G23_RS01450 and A4G23_RS25035 and A4G23_RS11770.
- H2O [cytosol] + ATP [cytosol] + Mg [extracellular space] => ADP [cytosol] + Phosphate [cytosol] + H+ [cytosol] + Mg [cytosol]. Mg2+-importing ATPase (EC 3.6.3.2, 7.2.2.m), no gene assigned.
- Mg [cytosol] <=> Mg [extracellular space]. magnesium transport in/out via permease (no H+) (EC 1.A.35.-.-), encoded by A4G23_RS04415 and A4G23_RS18610.

Genes: A4G23_RS03930, A4G23_RS03925, A4G23_RS10995, A4G23_RS23715, A4G23_RS11180, A4G23_RS01450, A4G23_RS25035, A4G23_RS11770, A4G23_RS24245, A4G23_RS18455, A4G23_RS18430, A4G23_RS20000, A4G23_RS18410, A4G23_RS19995, A4G23_RS18425, A4G23_RS18450, A4G23_RS19980, A4G23_RS04350, A4G23_RS18435, A4G23_RS12545, A4G23_RS05280, A4G23_RS03120, A4G23_RS20470, A4G23_RS08365, A4G23_RS13710, A4G23_RS13715, A4G23_RS21155, A4G23_RS21160, A4G23_RS17380, A4G23_RS25835, A4G23_RS06540, A4G23_RS06535, A4G23_RS08845, A4G23_RS13720, A4G23_RS25575, A4G23_RS25580, A4G23_RS23520, A4G23_RS25585, A4G23_RS17270, A4G23_RS17275, A4G23_RS23795, A4G23_RS09470, A4G23_RS24850, A4G23_RS14875, A4G23_RS27080, A4G23_RS23990, A4G23_RS06175, A4G23_RS04415, A4G23_RS18610, A4G23_RS09690, A4G23_RS11910, A4G23_RS24120, A4G23_RS22045, A4G23_RS06550, A4G23_RS04785, A4G23_RS06570, A4G23_RS06575, A4G23_RS22435, A4G23_RS25925, A4G23_RS08370, A4G23_RS03410